A KEGG organism pathway
Organism: Cryobacterium arcticum (Prokaryotes > Bacteria > Actinomycetota > Cryobacterium)
Projected from a reference pathway through KEGG orthologs, so not all of it need apply to this organism.

Genes
- PA27867_1511: flagellar hook-basal body protein FliE [K02408]
- PA27867_1512: flagellar M-ring protein FliF [K02409]
- PA27867_1513: flagellar motor switch protein FliG [K02410]
- PA27867_1514: hypothetical protein [K02411]
- PA27867_1515: ATP synthase [K02412; EC 7.4.2.8]
- PA27867_1516: Flagellar export protein FliJ [K02413]
- PA27867_1526: Flagellar motor switch protein FliM [K02416]
- PA27867_1527: flagellar motor switch protein FliN [K02417]
- PA27867_1528: hypothetical protein [K02418]
- PA27867_1529: flagellar biosynthesis protein FliP [K02419]
- PA27867_1530: Flagellar biosynthesis protein FliQ [K02420]
- PA27867_1531: flagellar biosynthesis protein FliR [K02421]
- PA27867_1533: flagellar biosynthesis protein FlhA [K02400]
- PA27867_1532: Type III secretion exporter [K02401]
- PA27867_1509: flagellar basal-body rod protein FlgB [K02387]
- PA27867_1510: Putative flagellar basal-body rod protein FlgC [K02388]
- PA27867_1519: Flagellar hook capping protein [K02389]
- PA27867_1520: Flagellar hook protein [K02390]
- PA27867_1502: Flagellar hook protein FlgK [K02396]
- PA27867_1501: Flagellar hook-associated protein 3 [K02397]
- PA27867_1505: flagellin [K02406]
- PA27867_1506: flagellar cap protein [K02407]
- PA27867_1507: Flagellar protein FliS [K02422]
- PA27867_1524: Flagellar motor protein MotA [K02556]
- PA27867_1525: hypothetical protein [K02557]
- PA27867_2436: L-cystine-binding protein tcyA [K02424]
- PA27867_0242: hypothetical protein [K03086]
- PA27867_1706: RNA polymerase sigma factor [K03086]
- PA27867_1504: FliA/WhiG subfamily RNA polymerase sigma-28 subunit [K02405]

This pathway is Flagellar assembly - Cryobacterium arcticum.
KEGG pathway cart02040
Class: Cellular Processes > Cell motility
